Organism: Equus caballus

Receptors in cell-cell communication lists:
MLNR: listed by ConnectomeDB2025; inferred from the human pair; PMID 10381885, 11259768, 11461914, 11781320, 12054506, 15677347, 16531413

Ligand: MLN
Protein name: Promotilin (Fragment)